CMP-3-deoxy-D-manno-octulosonate biosynthesis in Phyllobacterium bourgognense

Class: Nucleotide-sugar biosynthesis. Proteins placed by automatic annotation (unreviewed entries).

Sub-pathway: CMP-3-deoxy-D-manno-octulosonate from 3-deoxy-D-manno-octulosonate and CTP
Step 1 of 1: 3-deoxy-manno-octulosonate cytidylyltransferase (EC 2.7.7.38). Genes: kdsB (C7476_101238, A0A368Z7K4)
  3-deoxy-alpha-D-manno-oct-2-ulosonate + CTP = CMP-3-deoxy-beta-D-manno-octulosonate + diphosphate [RHEA:23448]
